Organism: Oryza alta
Source: MapMan bin assignment (PLAZA 5.0)

Genes assigned to this bin (2):
- GWHGAZTO015628
- GWHGAZTO067483

MapMan bin: Protein modification > glycosylation > N-linked glycosylation > dolichol-phosphate-linked oligosaccharide precursor assembly > alpha-1,2-mannosyltransferase (ALG11)
Identifier: 18.1.1.4.5
Parent bin: Protein modification > glycosylation > N-linked glycosylation > dolichol-phosphate-linked oligosaccharide precursor assembly
